A KEGG organism pathway
Organism: Rhodoferax ferrireducens (Prokaryotes > Bacteria > Betaproteobacteria > Rhodoferax)
The steps and any description are KEGG's general ones. This genome's genes are matched to them by orthology.

Reaction sequence 1
1) L-Serine => O-Acetyl-L-serine. L-Serine + Acetyl-CoA <=> O-Acetyl-L-serine + CoA (R00586, EC 2.3.1.30). Catalysed by serine O-acetyltransferase: Rfer_1261, Rfer_2890.
2) O-Acetyl-L-serine + Hydrogen sulfide => L-Cysteine. O-Acetyl-L-serine + Hydrogen sulfide <=> L-Cysteine + Acetate (R00897, EC 2.5.1.47). Catalysed by cysteine synthase: Rfer_3460.

Reaction sequence 2 (genes listed for only part of it)
1) S,S-Dimethyl-beta-propiothetin => 3-(Methylthio)propanoate. Reaction R10333. No gene is listed for this step.
2) 3-(Methylthio)propanoate => 3-(Methylthio)propanoyl-CoA. ATP + 3-(Methylthio)propanoate + CoA <=> AMP + Diphosphate + 3-(Methylthio)propanoyl-CoA (R10820, EC 6.2.1.44). Catalysed by 3-(methylthio)propionyl---CoA ligase: Rfer_1006, Rfer_2393, Rfer_2845.
3) 3-(Methylthio)propanoyl-CoA => 3-(Methylthio)acryloyl-CoA. 3-(Methylthio)propanoyl-CoA + Acceptor <=> 3-(Methylthio)acryloyl-CoA + Reduced acceptor (R11130, EC 1.3.99.41). Catalysed by 3-(methylsulfanyl)propanoyl-CoA dehydrogenase: Rfer_1959, Rfer_2268, Rfer_3519.
4) 3-(Methylthio)acryloyl-CoA => Methanethiol + Acetaldehyde. 3-(Methylthio)acryloyl-CoA + 2 H2O <=> Acetaldehyde + Methanethiol + CoA + CO2 (R10936, EC 4.2.1.155). Catalysed by (methylthio)acryloyl-CoA hydratase: Rfer_0274.

Further reactions
- Sulfate <=> Adenylyl sulfate. ATP + Sulfate <=> Diphosphate + Adenylyl sulfate (R00529, EC 2.7.7.4). Catalysed by sulfate adenylyltransferase subunit 1: Rfer_2460; sulfate adenylyltransferase subunit 2: Rfer_2459.
- 3'-Phosphoadenylyl sulfate => Sulfite. Thioredoxin + 3'-Phosphoadenylyl sulfate <=> Thioredoxin disulfide + Sulfite + Adenosine 3',5'-bisphosphate (R02021, EC 1.8.4.8). Catalysed by phosphoadenosine phosphosulfate reductase: Rfer_2458.
- Sulfite <=> Hydrogen sulfide. Hydrogen sulfide + 3 NADP+ + 3 H2O <=> Sulfite + 3 NADPH + 3 H+ (R00858, EC 1.8.1.2). Catalysed by sulfite reductase (NADPH) hemoprotein beta-component: Rfer_2456.
- O-Succinyl-L-homoserine + Hydrogen sulfide => Succinate + L-Homocysteine. O-Succinyl-L-homoserine + Hydrogen sulfide <=> L-Homocysteine + Succinate (R01288, EC 2.5.1.-). Catalysed by O-succinylhomoserine sulfhydrylase: Rfer_2682.
- Hydrogen sulfide => Polysulfide. n Hydrogen sulfide + n Quinone <=> Polysulfide + n Hydroquinone (R10152, EC 1.8.5.4). Catalysed by sulfide:quinone oxidoreductase: Rfer_3759.
- Methanethiol => Dimethyl sulfide. S-Adenosyl-L-methionine + Methanethiol <=> S-Adenosyl-L-homocysteine + Dimethyl sulfide (R11546, EC 2.1.1.334). Catalysed by methanethiol S-methyltransferase: Rfer_0359.
- Thiosulfate => Sulfite. Thiosulfate + Cyanide ion <=> Sulfite + Thiocyanate (R01931, EC 2.8.1.1). Catalysed by thiosulfate/3-mercaptopyruvate sulfurtransferase: Rfer_2880.
- L-Homoserine => O-Succinyl-L-homoserine. Succinyl-CoA + L-Homoserine <=> CoA + O-Succinyl-L-homoserine (R01777, EC 2.3.1.46). Catalysed by homoserine O-acetyltransferase/O-succinyltransferase: Rfer_0406.
- Alkanesulfonate => Sulfite. Alkanesulfonate + Reduced FMN + Oxygen <=> Aldehyde + FMN + Sulfite + H2O (R07210, EC 1.14.14.5). Catalysed by FMN reductase: Rfer_1780; alkanesulfonate monooxygenase: Rfer_1777.
- Methanesulfonic acid => Sulfite. Methanesulfonic acid + Reduced FMN + Oxygen <=> FMN + Sulfite + H2O + Formaldehyde (R10206, EC 1.14.14.34, 1.14.14.5). Catalysed by FMN reductase: Rfer_1780; alkanesulfonate monooxygenase: Rfer_1777.

Other genes on the map
- Rfer_1460: Twin-arginine translocation pathway signal [K15553]
- Rfer_1759: Sulphate transport system permease protein 1 [K02045; EC 7.3.2.3]
- Rfer_1760: Sulfate ABC transporter, permease protein CysW [K02047]
- Rfer_1761: Sulfate ABC transporter, permease protein CysT [K02046]
- Rfer_1762: Thiosulphate-binding protein [K02048]
- Rfer_1775: ABC transporter related [K15555; EC 7.6.2.14]
- Rfer_1776: binding-protein-dependent transport systems inner membrane component [K15554]
- Rfer_1778: ABC transporter, substrate-binding protein, aliphatic sulphonates [K15553]
- Rfer_1779: ABC transporter, substrate-binding protein, aliphatic sulphonates [K15553]
- Rfer_1781: Thiosulphate-binding protein [K23163]
- Rfer_2746: binding-protein-dependent transport systems inner membrane component [K15554]
- Rfer_2747: ABC transporter related [K15555; EC 7.6.2.14]
- Rfer_2748: extracellular solute-binding protein, family 3 [K15553]
- Rfer_3114: binding-protein-dependent transport systems inner membrane component [K15554]
- Rfer_3115: ABC transporter related [K15555; EC 7.6.2.14]
- Rfer_3116: ABC transporter, substrate-binding protein [K15553]
- Rfer_3118: ABC transporter, substrate-binding protein [K15553]

Compounds on the reference map, across all species
Acetate; Succinate; 3'-Phosphoadenylyl sulfate; Adenosine 3',5'-bisphosphate; Sulfate; L-Serine; L-Methionine; Acetaldehyde; Sulfur; Sulfite; L-Cysteine; L-Homocysteine; Propanoate; Adenylyl sulfate; Taurine; L-Homoserine; Hydrogen sulfide; Thiosulfate; Methanethiol; Acrylic acid; Dimethyl sulfide; Propenoyl-CoA; O-Acetyl-L-serine; 3-Hydroxypropanoate; O-Succinyl-L-homoserine; 4-Methylthio-2-oxobutanoic acid; Trithionate; Tetrathionate; S-Methyl-L-methionine; 2-(Methylthio)ethanesulfonate; S,S-Dimethyl-beta-propiothetin; 3-(Methylthio)propanoate; Dimethyl sulfone; Dimethyl sulfoxide; Methanesulfonic acid; Alkanesulfonate; S-Sulfanylglutathione; Polysulfide; 3-(Methylthio)propanoyl-CoA; 3-(Methylthio)acryloyl-CoA; (2R)-2-Hydroxy-4-(methylsulfanyl)butanoate; (2R)-4-(Dimethylsulfaniumyl)-2-hydroxybutanoate; Protein-trisulfide; 3-Aminopropyl(dimethyl)sulfanium; 3-Dimethylsulfoniopropionaldehyde

This pathway is Sulfur metabolism - Rhodoferax ferrireducens.
KEGG pathway rfr00920
Class: Metabolism > Energy metabolism

Sulfur is an essential element for life and the metabolism of organic sulfur compounds plays an important role in the global sulfur cycle. Sulfur occurs in various oxidation states ranging from +6 in sulfate to -2 in sulfide (H2S). Sulfate reduction can occur in both an energy consuming assimilatory pathway and an energy producing dissimilatory pathway. The assimilatory pathway, which is found in a wide range of organisms, produces reduced sulfur compounds for the biosynthesis of S-containing amino acids and does not lead to direct excretion of sulfide. In the dissimilatory pathway, which is restricted to obligatory anaerobic bacterial and archaeal lineages, sulfate (or sulfur) is the terminal electron acceptor of the respiratory chain producing large quantities of inorganic sulfide. Both pathways start from the activation of sulfate by reaction with ATP to form adenylyl sulfate (APS). In the assimilatory pathway APS is converted to 3'-phosphoadenylyl sulfate (PAPS) and then reduced to sulfite, and sulfite is further reduced to sulfide by the assimilatory sulfite reductase. In the dissimilatory pathway APS is directly reduced to sulfite, and sulfite is further reduced to sulfide by the dissimilatory sulfite reductase. The capacity for oxidation of sulfur is quite widespread among bacteria and archaea, comprising phototrophs and chemolithoautotrophs. The SOX (sulfur-oxidation) system is a well-known sulfur oxidation pathway and is found in both photosynthetic and non-photosynthetic sulfur-oxidizing bacteria. Green sulfur bacteria and purple sulfur bacteria carry out anoxygenic photosynthesis with reduced sulfur compounds such as sulfide and elemental sulfur, as well as thiosulfate (in some species with the SOX system), as the electron donor for photoautotrophic growth. In some chemolithoautotrophic sulfur oxidizers (such as Thiobacillus denitrificans), it has been suggested that dissimilatory sulfur reduction enzymes operate in the reverse direction, forming a sulfur oxidation pathway from sulfite to APS and then to sulfate.

Modules complete in this genome
- Cysteine biosynthesis, serine => cysteine (M00021)

Related pathways
- Glycine, serine and threonine metabolism; Cysteine and methionine metabolism; Propanoate metabolism; Methane metabolism; Other carbon fixation pathways
